MapMan bin: Coenzyme metabolism > tetrapyrrole biosynthesis > protoporphyrin IX formation > uroporphyrinogen III decarboxylase
Species: Arabidopsis thaliana
Database: MapMan bin assignment (MapMan store resource 532)
Identifier: 7.12.4.1
Parent bin: Coenzyme metabolism > tetrapyrrole biosynthesis > protoporphyrin IX formation

Genes assigned to this bin (2):
- HEME1 (Uroporphyrinogen decarboxylase)
- HEME2 (Uroporphyrinogen decarboxylase)
